MapMan bin: Protein biosynthesis > ribosome biogenesis > large ribosomal subunit (LSU) > LSU proteome > component RPL36a
Species: Eragrostis curvula
Database: MapMan bin assignment (PLAZA 5.0)
Identifier: 17.1.2.1.38
Parent bin: Protein biosynthesis > ribosome biogenesis > large ribosomal subunit (LSU) > LSU proteome

Genes assigned to this bin (4):
EJB05_12211, EJB05_12962, EJB05_31967, EJB05_55344
